MapMan bin: Protein modification > cysteine disulfide formation > endoplasmic reticulum > protein disulfide isomerase (PDI-A)
Species: Aegilops tauschii
Database: MapMan bin assignment (PLAZA 5.0)
Identifier: 18.12.1.5
Parent bin: Protein modification > cysteine disulfide formation > endoplasmic reticulum

Genes assigned to this bin (3):
- AET1Gv20254100
- AET4Gv20509000
- AET5Gv20561400
